Protein homeostasis > autophagy > phagophore expansion > ATG8-binding cargo receptor activities > cargo receptor protein (ATI3)
Capsicum annuum, MapMan bin assignment (PLAZA 5.0)

Identifier: 19.3.3.1.3
Parent bin: Protein homeostasis > autophagy > phagophore expansion > ATG8-binding cargo receptor activities

Genes assigned to this bin (4):
CAN.G162.20, CAN.G318.9, CAN.G370.64, CAN.G456.28
